Prephenate biosynthesis in Melghirimyces profundicolus

Class: Metabolic intermediate biosynthesis. Proteins placed by automatic annotation (unreviewed entries).

Sub-pathway: prephenate from chorismate
Step 1 of 1: chorismate mutase (EC 5.4.99.5). Genes: C8P63_11052 (A0A2T6BVA7)
  chorismate = prephenate [RHEA:13897]
